MapMan bin: Vesicle trafficking > endocytic trafficking > ESCRT-mediated sorting > ESCRT-II complex > component VPS22
Species: Citrus clementina
Database: MapMan bin assignment (PLAZA 5.0)
Identifier: 22.4.1.2.1
Parent bin: Vesicle trafficking > endocytic trafficking > ESCRT-mediated sorting > ESCRT-II complex

Genes assigned to this bin (1):
- LOC18054447 (vacuolar protein sorting-associated protein 22 homolog 1)
